# External stimuli response > damage

Organism: Brassica napus
Source: MapMan bin assignment (PLAZA 5.0)

External stimuli response > damage > elicitor peptide precursor (proPEP) (24):
A02p00270, A02p00280, A02p43560, A03p04350, A04p16580, A06p31670, A06p31680, A06p31690, A08p03980, A09p57850, A10p27510, A10p27520, C02p04180, C02p04190, C02p63650, C02p63670, C03p04800, C03p61270, C03p61280, C03p61290, C04p51100, C08p41090, C09p67580, C09p67590

External stimuli response > damage > Pep-elicitor peptide receptor kinase (PEPR) (5):
- A06p13620
- A07p29980
- C05p16140
- C06p34330
- C06p49410

Identifier: 26.8
Parent bin: External stimuli response
Child terms with annotated genes: External stimuli response > damage > elicitor peptide precursor (proPEP) (24); External stimuli response > damage > Pep-elicitor peptide receptor kinase (PEPR) (5)
